Organism: Setaria viridis
Source: MapMan bin assignment (PLAZA 5.0)

Genes assigned to this bin (1):
- LOC117838703 (T-complex protein 1 subunit delta)

MapMan bin: Cytoskeleton organisation > actin and tubulin folding > CCT chaperonin folding complex > subunit delta (CCT4)
Identifier: 20.3.1.4
Parent bin: Cytoskeleton organisation > actin and tubulin folding > CCT chaperonin folding complex
